One subsystem of EMBL GEMs Pseudoxanthomonas indica P15, a genome-scale metabolic model of Pseudoxanthomonas indica P15: 73 reactions and 59 genes.
The model file names no subsystems; reactions are grouped by the subsystem or pathway that their identifiers have in BiGG, VMH, KEGG or MetaCyc, so a group may be only a fragment of its pathway.

1. 5-dehydro-D-gluconate reductase, EC 1.1.1.69
   5-Dehydro-D-gluconate + H+ + NADPH <-> D-Gluconate + NADP+  (cytosol)
   Genes: WP_079723918.1

2. Gluconokinase, EC 2.7.1.12
   ATP + D-Gluconate -> 6-Phospho-D-gluconate + ADP + H+  (cytosol)
   Genes: WP_079725112.1

3. Arabinose-5-phosphate isomerase, EC 5.3.1.13
   D-Ribulose 5-phosphate <-> D-Arabinose 5-phosphate  (cytosol)
   Genes: WP_079725002.1

4. N-acetylmuramate 6-phosphate hydrolase, EC 4.2.1.126
   N-acetylmuramate 6-phosphate + H2O -> N-Acetyl-D-glucosamine 6-phosphate + D-Lactate  (cytosol)

5. N-acetylglucosamine-6-phosphate deacetylase, EC 3.5.1.25
   N-Acetyl-D-glucosamine 6-phosphate + H2O -> Acetate + D-Glucosamine 6-phosphate  (cytosol)
   Genes: WP_079724311.1

6. Adenosine hydrolase, EC 3.2.2.8
   Adenosine + H2O -> Adenine + D-Ribose  (cytosol)
   Genes: WP_079723425.1

7. Ribokinase, EC 2.7.1.15
   ATP + D-Ribose -> ADP + H+ + Alpha-D-Ribose 5-phosphate  (cytosol)
   Genes: WP_079723348.1

8. Phosphopentomutase, EC 5.4.2, 5.4.2.2, 5.4.2.7
   Alpha-D-Ribose 1-phosphate <-> Alpha-D-Ribose 5-phosphate  (cytosol)
   Genes: WP_079724752.1

9. Alcohol dehydrogenase (glycerol), EC 1.1.1.72
   D-Glyceraldehyde + H+ + NADH <-> Glycerol + NAD+  (cytosol)
   Genes: WP_079724327.1

10. Aldehyde dehydrogenase (phenylacetaldehyde, NAD), EC 1.2.1.5
   H2O + NAD+ + Phenylacetaldehyde <-> 2 H+ + NADH + Phenylacetic acid  (cytosol)

11. Phenylacetate-CoA ligase, EC 6.2.1.30
   ATP + CoA + Phenylacetic acid -> AMP + Phenylacetyl-CoA + Diphosphate  (cytosol)
   Genes: WP_079722844.1

12. Aldehyde dehydrogenase (acetaldehyde, NAD), EC 1.2.1.5
   Acetaldehyde + H2O + NAD+ -> Acetate + 2 H+ + NADH  (cytosol)
   Genes: WP_079725521.1

13. Allantoate amidohydrolase, EC 3.5.3.9
   Allantoate + 2 H+ + 2 H2O -> CO2 + 2 Ammonium + (-)-Ureidoglycolate  (cytosol)

14. L-fucose isomerase, EC 5.3.1.3
   D Arabinose <-> D-Ribulose  (cytosol)
   Genes: WP_079722903.1

15. 3,5-cyclic-nucleotide phosphodiesterase
   H2O + Cyclic diguanosine monophosphate -> H+ + 5-Phosphoguanylyl(3->5)guanosine  (cytosol)
   Genes: WP_079723244.1 or WP_079723445.1 or WP_079724333.1 or WP_079725862.1 or WP_079726266.1

16. Cytidine hydrolase, EC 3.2.2.8
   Cytidine + H2O -> Cytosine + D-Ribose  (cytosol)
   Genes: WP_079723425.1

17. 2-dehydro-3-deoxygluconokinase, EC 2.7.1.45
   2-Dehydro-3-deoxy-D-gluconate + ATP -> 2-Dehydro-3-deoxy-D-gluconate 6-phosphate + ADP + H+  (cytosol)
   Genes: WP_079723622.1

18. D(-)-tartrate dehydratase, EC 4.2.1.81
   D-tartrate -> H2O + Oxaloacetate  (cytosol)
   Genes: WP_079724632.1

19. 2-methylcitrate synthase, EC 2.3.3.5
   H2O + Oxaloacetate + Propanoyl-CoA -> 2-Methylcitrate + CoA + H+  (cytosol)
   Genes: WP_079723234.1 or WP_079724417.1

20. 2-methylcitrate dehydratase, EC 4.2.1.79
   2-Methylcitrate -> Cis-2-Methylaconitate + H2O  (cytosol)

21. 2-methylisocitrate dehydratase, EC 4.2.1.99
   Cis-2-Methylaconitate + H2O <-> Methylisocitrate  (cytosol)
   Genes: WP_079723233.1 or WP_079726076.1 or WP_079726079.1

22. Methylisocitrate lyase, EC 4.1.3.30
   Methylisocitrate <-> Pyruvate + Succinate  (cytosol)
   Genes: WP_079723235.1 or WP_079725956.1

23. 2-dehydro-3-deoxy-6-phosphogalactonate aldolase, EC 4.1.2.55
   2-Dehydro-3-deoxy-D-galactonate 6-phosphate <-> Glyceraldehyde 3-phosphate + Pyruvate  (cytosol)
   Genes: WP_079723740.1

24. 3-oxoacid CoA-transferase (Succinyl-CoA: 3-methylbutanoate)
   Succinyl-CoA + 3-Methylbutanoic acid <-> Succinate + Isovaleryl-CoA  (cytosol)
   Genes: WP_079723405.1

25. 4-methyl-2-oxopentaoate dehydrogenase (ferredoxin)
   4-Methyl-2-oxopentanoate + CoA + Ferredoxin (oxidized form 4:2) <-> CO2 + H+ + Isovaleryl-CoA + Ferredoxin (reduced form 4:2)  (cytosol)

26. 3-methyl-2-oxobutanoate dehydrogenase (ferredoxin)
   3-Methyl-2-oxobutanoate + CoA + Ferredoxin (oxidized form 4:2) <-> CO2 + H+ + Isobutyryl-CoA + Ferredoxin (reduced form 4:2)  (cytosol)

27. 3-methyl-2-oxopentanoate dehydrogenase (ferredoxin)
   (S)-3-Methyl-2-oxopentanoate + CoA + Ferredoxin (oxidized form 4:2) <-> CO2 + H+ + 2-Methylbutanoyl-CoA + Ferredoxin (reduced form 4:2)  (cytosol)

28. Propanoyl-CoA: succinate CoA-transferase, EC 2.8.3.1
   Propanoyl-CoA + Succinate -> Propionate (n-C3:0) + Succinyl-CoA  (cytosol)
   Genes: WP_079724673.1

29. Acetate-CoA ligase (ADP-forming), EC 6.2.1.13
   ATP + CoA + Propionate (n-C3:0) -> ADP + Phosphate + Propanoyl-CoA  (cytosol)
   Genes: WP_079723236.1 or WP_079724024.1

30. Formyl-CoA Transferase, EC 2.8.3.16
   Formyl-CoA + Oxalate <-> Formate + Oxalyl-CoA  (cytosol)
   Genes: WP_079724457.1

31. Glycerol-3-phosphate dehydrogenase (NADP), EC 1.1.1.94
   Glycerol 3-phosphate + NADP+ <-> Dihydroxyacetone phosphate + H+ + NADPH  (cytosol)
   Genes: WP_079724498.1

32. Alkaline phosphatase, EC 3.1.3.2
   Dihydroxyacetone phosphate + H2O -> Dihydroxyacetone + Phosphate  (cytosol)
   Genes: WP_079725176.1

33. Dihydroxyacetone phosphotransferase, EC 2.7.1.121
   Dihydroxyacetone + Phosphoenolpyruvate -> Dihydroxyacetone phosphate + Pyruvate  (cytosol)

34. Galactonate dehydratase, EC 4.2.1.6
   D-Galactonate -> 2-Dehydro-3-deoxy-D-galactonate + H2O  (cytosol)
   Genes: WP_079723740.1 or WP_079723741.1

35. 2-dehydro-3-deoxygalactonokinase, EC 2.7.1.58
   2-Dehydro-3-deoxy-D-galactonate + ATP -> 2-Dehydro-3-deoxy-D-galactonate 6-phosphate + ADP + H+  (cytosol)
   Genes: WP_079723743.1

36. Hexokinase (D-mannose:ATP), EC 2.7.1.7
   ATP + D-Mannose -> ADP + H+ + D-Mannose 6-phosphate  (cytosol)

37. Mannose-6-phosphate isomerase, EC 5.3.1.8
   D-Mannose 6-phosphate <-> D-Fructose 6-phosphate  (cytosol)
   Genes: WP_079722640.1

38. Phosphomannomutase, EC 5.4.2.8
   D-Mannose 1-phosphate <-> D-Mannose 6-phosphate  (cytosol)
   Genes: WP_079723935.1 or WP_079724752.1

39. Hydroxypyruvate isomerase, EC 5.3.1.22
   Hydroxypyruvate <-> 2-Hydroxy-3-oxopropanoate  (cytosol)
   Genes: WP_079726272.1

40. Tartronate semialdehyde reductase, EC 1.1.1.60
   2-Hydroxy-3-oxopropanoate + H+ + NADH <-> (R)-Glycerate + NAD+  (cytosol)

41. Hydroxypyruvate reductase (NADH), EC 1.1.1.81
   H+ + Hydroxypyruvate + NADH -> (R)-Glycerate + NAD+  (cytosol)
   Genes: WP_079724382.1

42. Hydroxypyruvate reductase (NADPH), EC 1.1.1.81
   H+ + Hydroxypyruvate + NADPH -> (R)-Glycerate + NADP+  (cytosol)
   Genes: WP_079724382.1

43. Ketoinositol reductase
   Myo-Inositol + NADP+ <-> H+ + NADPH + 2-Inosose  (cytosol)
   Genes: WP_079723820.1 or WP_079726122.1

44. B-galactosidase, EC 3.2.1.23
   H2O + Lactose -> D-Galactose + D-Glucose  (cytosol)
   Genes: WP_079722591.1

45. Galactokinase, EC 2.7.1.6
   ATP + D-Galactose <-> ADP + Alpha-D-Galactose 1-phosphate + H+  (cytosol)

46. UDPglucose--hexose-1-phosphate uridylyltransferase, EC 2.7.7.12
   Alpha-D-Galactose 1-phosphate + UDPglucose <-> D-Glucose 1-phosphate + UDPgalactose  (cytosol)

47. Phosphoglucomutase, EC 5.4.2.5
   D-Glucose 1-phosphate <-> D-Glucose 6-phosphate  (cytosol)
   Genes: WP_079724752.1 or WP_079725697.1

48. Alpha,alpha-trehalose-phosphate synthase (UDP-forming), EC 2.4.1.15
   D-Glucose 6-phosphate + UDPglucose -> H+ + Alpha,alpha'-Trehalose 6-phosphate + UDP  (cytosol)
   Genes: WP_079724367.1

49. Trehalose-6-phosphate hydrolase, EC 3.2.1.93
   H2O + Alpha,alpha'-Trehalose 6-phosphate -> D-Glucose 6-phosphate + D-Glucose  (cytosol)
   Genes: WP_079726229.1

50. Xylose isomerase, EC 5.3.1.5
   D-Glucose <-> D-Fructose  (cytosol)
   Genes: WP_079723778.1

51. Hexokinase (D-fructose:ATP), EC 2.7.1.4
   ATP + D-Fructose -> ADP + D-Fructose 6-phosphate + H+  (cytosol)
   Genes: WP_079722512.1

52. Trehalose-phosphatase, EC 3.1.3.12
   H2O + Alpha,alpha'-Trehalose 6-phosphate -> Phosphate + Trehalose  (cytosol)
   Genes: WP_079722639.1 or WP_079724367.1

53. Maltose trehalose isomerase, EC 5.4.99.16
   Trehalose <-> Maltose  (cytosol)

54. UDPglucose 4-epimerase, EC 5.1.3.2
   UDPglucose <-> UDPgalactose  (cytosol)
   Genes: WP_079722831.1 or WP_079723492.1 or WP_079724748.1

55. B-galactosidase, EC 3.2.1.23
   H2O + Lactose -> D-Galactose + D-Glucose  (periplasm)
   Genes: WP_079722591.1

56. Lactaldehyde dehydrogenase, EC 1.2.1.22
   H2O + L-Lactaldehyde + NAD+ -> 2 H+ + L-Lactate + NADH  (cytosol)
   Genes: WP_079724327.1

57. Lacaldehyde reductase (S-propane-1,2-diol forming), EC 1.1.1.77
   H+ + L-Lactaldehyde + NADH <-> (S)-Propane-1,2-diol + NAD+  (cytosol)

58. Maltodextrin glucosidase (maltoheptaose), EC 3.2.1.20
   H2O + Maltoheptaose -> D-Glucose + Maltohexaose  (cytosol)
   Genes: WP_079726229.1

59. Maltodextrin glucosidase (maltohexaose), EC 3.2.1.20
   H2O + Maltohexaose -> D-Glucose + Maltopentaose  (cytosol)
   Genes: WP_079726229.1

60. Maltodextrin glucosidase (maltopentaose), EC 3.2.1.74
   H2O + Maltopentaose -> D-Glucose + Maltotetraose  (cytosol)
   Genes: WP_079726229.1

61. Maltodextrin glucosidase (maltotetraose)
   H2O + Maltotetraose -> D-Glucose + Maltotriose  (cytosol)
   Genes: WP_079726229.1

62. Maltodextrin glucosidase (maltotriose), EC 3.2.1.20
   H2O + Maltotriose -> D-Glucose + Maltose  (cytosol)
   Genes: WP_079726229.1

63. Phosphoglycolate phosphatase, EC 3.1.3.18
   2-Phosphoglycolate + H2O -> Glycolate + Phosphate  (cytosol)
   Genes: WP_079722917.1 or WP_079723396.1 or WP_079725565.1 or WP_079725697.1

64. Phytase (periplasm)
   6 H2O + Myo-Inositol hexakisphosphate -> Myo-Inositol + 6 Phosphate  (periplasm)
   Genes: WP_079723826.1

65. Sucrose hydrolyzing enzyme, EC 3.2.1.48
   H2O + Sucrose -> D-Fructose + D-Glucose  (cytosol)
   Genes: WP_079726229.1

66. Alpha,alpha-trehalase (periplasm), EC 3.2.1.28
   H2O + Trehalose -> 2 D-Glucose  (periplasm)

67. Uridine hydrolase, EC 3.2.2.3
   H2O + Uridine -> D-Ribose + Uracil  (cytosol)
   Genes: WP_079723425.1

68. Xylose isomerase, EC 5.3.1.5
   D-Xylose <-> D-Xylulose  (cytosol)
   Genes: WP_079723778.1

69. Xylulokinase, EC 2.7.1.17
   ATP + D-Xylulose -> ADP + H+ + D-Xylulose 5-phosphate  (cytosol)
   Genes: WP_079723779.1

70. Gamma-glutamyl-gamma aminobutyric acid dehydrogenase, EC 1.2.1.-
   Gamma-glutamyl-gamma-butyraldehyde + H2O + NADP+ <-> Gamma-glutamyl-gamma aminobutyric acid + 2 H+ + NADPH  (cytosol)

71. Gamma-glutamyl-gamma-aminobutyric acid hydrolase, EC 3.5.1.94
   Gamma-glutamyl-gamma aminobutyric acid + H2O -> 4-Aminobutanoate + L-Glutamate  (cytosol)
   Genes: WP_079725273.1

72. Gamma glutamyl putrescine synthase, EC 6.3.1.11
   ATP + L-Glutamate + Putrescine -> ADP + Gamma-glutamyl-putrescine + H+ + Phosphate  (cytosol)
   Genes: WP_079725272.1

73. Gamma glutamyl putrescine oxidase
   Gamma-glutamyl-putrescine + H2O + O2 -> Gamma-glutamyl-gamma-butyraldehyde + Hydrogen peroxide + Ammonium  (cytosol)
   Genes: WP_079725271.1

Subsystem: Alternate Carbon Metabolism